# Cell wall organisation > lignin > monolignol biosynthesis > cinnamyl-alcohol dehydrogenase

Organism: Vanilla planifolia
Source: MapMan bin assignment (PLAZA 5.0)

Genes assigned to this bin (1):
- HPP92_011623

Identifier: 21.6.1.8
Parent bin: Cell wall organisation > lignin > monolignol biosynthesis
